Citrate cycle (TCA cycle) - Providencia stuartii MRSN 2154
KEGG pathway psi00020
Organism: Providencia stuartii MRSN 2154 (Prokaryotes > Bacteria > Enterobacteria > Providencia)
Projected from a reference pathway through KEGG orthologs, so not all of it need apply to this organism.
Class: Metabolism > Carbohydrate metabolism

The citrate cycle (TCA cycle, Krebs cycle) is an important aerobic pathway for the final steps of the oxidation of carbohydrates and fatty acids. The cycle starts with acetyl-CoA, the activated form of acetate, derived from glycolysis and pyruvate oxidation for carbohydrates and from beta oxidation of fatty acids. The two-carbon acetyl group in acetyl-CoA is transferred to the four-carbon compound of oxaloacetate to form the six-carbon compound of citrate. In a series of reactions two carbons in citrate are oxidized to CO2 and the reaction pathway supplies NADH for use in the oxidative phosphorylation and other metabolic processes. The pathway also supplies important precursor metabolites including 2-oxoglutarate. At the end of the cycle the remaining four-carbon part is transformed back to oxaloacetate. According to the genome sequence data, many organisms seem to lack genes for the full cycle, but contain genes for specific segments.

## Citrate cycle (TCA cycle, Krebs cycle) (module M00009, complete in this genome)
Step 1: Acetyl-CoA + Oxaloacetate <=> Citrate. Citrate + CoA <=> Acetyl-CoA + H2O + Oxaloacetate (R00351, EC 2.3.3.1, 2.3.3.5). Catalysed by citrate synthase: gltA (S70_15735); 2-methylcitrate synthase: S70_03425.
Step 2: Citrate <=> Isocitrate. Citrate <=> cis-Aconitate + H2O (R01325, EC 4.2.1.3). Catalysed by aconitate hydratase 2 / 2-methylisocitrate dehydratase: S70_03740; aconitate hydratase A / 2-methylisocitrate dehydratase: S70_00450. Then: Isocitrate <=> cis-Aconitate + H2O (R01900, EC 4.2.1.3). Catalysed by aconitate hydratase 2 / 2-methylisocitrate dehydratase: S70_03740; aconitate hydratase A / 2-methylisocitrate dehydratase: S70_00450. Alternatively: Citrate <=> Isocitrate (R01324, EC 4.2.1.3). Catalysed by aconitate hydratase 2 / 2-methylisocitrate dehydratase: S70_03740; aconitate hydratase A / 2-methylisocitrate dehydratase: S70_00450.
Step 3: Isocitrate => 2-Oxoglutarate. Isocitrate + NADP+ <=> Oxalosuccinate + NADPH + H+ (R01899, EC 1.1.1.42). Catalysed by isocitrate dehydrogenase: S70_01440. Then: Oxalosuccinate <=> 2-Oxoglutarate + CO2 (R00268, EC 1.1.1.42). Catalysed by isocitrate dehydrogenase: S70_01440. Alternatively: Isocitrate + NADP+ <=> 2-Oxoglutarate + CO2 + NADPH + H+ (R00267, EC 1.1.1.42). Catalysed by isocitrate dehydrogenase: S70_01440.
Step 4: 2-Oxoglutarate + Enzyme N6-(lipoyl)lysine => [Dihydrolipoyllysine-residue succinyltransferase] S-succinyldihydrolipoyllysine. 2-Oxoglutarate + Thiamin diphosphate <=> 3-Carboxy-1-hydroxypropyl-ThPP + CO2 (R00621, EC 1.2.4.2). Catalysed by 2-oxoglutarate dehydrogenase E1 component: sucA (S70_15760). Then: 3-Carboxy-1-hydroxypropyl-ThPP + Enzyme N6-(lipoyl)lysine <=> [Dihydrolipoyllysine-residue succinyltransferase] S-succinyldihydrolipoyllysine + Thiamin diphosphate (R03316, EC 1.2.4.2). Catalysed by 2-oxoglutarate dehydrogenase E1 component: sucA. Alternatively: 2-Oxoglutarate + Enzyme N6-(lipoyl)lysine <=> [Dihydrolipoyllysine-residue succinyltransferase] S-succinyldihydrolipoyllysine + CO2 (R01700, EC 1.2.4.2). Catalysed by 2-oxoglutarate dehydrogenase E1 component: sucA.
Step 5: [Dihydrolipoyllysine-residue succinyltransferase] S-succinyldihydrolipoyllysine <=> Succinyl-CoA + Enzyme N6-(dihydrolipoyl)lysine. Succinyl-CoA + Enzyme N6-(dihydrolipoyl)lysine <=> CoA + [Dihydrolipoyllysine-residue succinyltransferase] S-succinyldihydrolipoyllysine (R02570, EC 2.3.1.61). Catalysed by 2-oxoglutarate dehydrogenase E2 component (dihydrolipoamide succinyltransferase): S70_15765.
Step 6: Enzyme N6-(dihydrolipoyl)lysine <=> Enzyme N6-(lipoyl)lysine. Enzyme N6-(dihydrolipoyl)lysine + NAD+ <=> Enzyme N6-(lipoyl)lysine + NADH + H+ (R07618, EC 1.8.1.4). Catalysed by dihydrolipoyl dehydrogenase: S70_03750.
Step 7: Succinyl-CoA <=> Succinate. ATP + Succinate + CoA <=> ADP + Orthophosphate + Succinyl-CoA (R00405, EC 6.2.1.5). Catalysed by succinyl-CoA synthetase alpha subunit: S70_15775; succinyl-CoA synthetase beta subunit: sucC (S70_15770).
Step 8: Succinate <=> Fumarate. Quinone + Succinate <=> Hydroquinone + Fumarate (R02164, EC 1.3.5.1). Catalysed by succinate dehydrogenase flavoprotein subunit: sdhA (S70_15750); succinate dehydrogenase iron-sulfur subunit: sdhB (S70_15755); succinate dehydrogenase cytochrome b subunit: S70_15740; succinate dehydrogenase membrane anchor subunit: sdhD (S70_15745); succinate dehydrogenase flavoprotein subunit: S70_13580; succinate dehydrogenase iron-sulfur subunit: S70_13575; succinate dehydrogenase subunit C: S70_13570; succinate dehydrogenase subunit D: S70_13565.
Step 9: Fumarate <=> (S)-Malate. (S)-Malate <=> Fumarate + H2O (R01082, EC 4.2.1.2). Catalysed by fumarate hydratase, class I: S70_12865; fumarate hydratase, class II: fumC (S70_00330), fumC (S70_01990).
Step 10: (S)-Malate => Oxaloacetate. (S)-Malate + NAD+ <=> Oxaloacetate + NADH + H+ (R00342, EC 1.1.1.37). Catalysed by malate dehydrogenase: S70_12080. Alternatively: (S)-Malate + Quinone <=> Oxaloacetate + Hydroquinone (R00361, EC 1.1.5.4). Catalysed by malate dehydrogenase (quinone): S70_11990.

## Pyruvate oxidation, pyruvate => acetyl-CoA (module M00307, complete in this genome)
Step 1: Pyruvate + Thiamin diphosphate => 2-(alpha-Hydroxyethyl)thiamine diphosphate. Pyruvate + Thiamin diphosphate <=> 2-(alpha-Hydroxyethyl)thiamine diphosphate + CO2 (R00014, EC 1.2.4.1). Catalysed by pyruvate dehydrogenase E1 component: aceE (S70_03760).
Step 2: 2-(alpha-Hydroxyethyl)thiamine diphosphate + Enzyme N6-(lipoyl)lysine <=> [Dihydrolipoyllysine-residue acetyltransferase] S-acetyldihydrolipoyllysine + Thiamin diphosphate (R03270, EC 1.2.4.1). Catalysed by pyruvate dehydrogenase E1 component: aceE.
Step 3: [Dihydrolipoyllysine-residue acetyltransferase] S-acetyldihydrolipoyllysine <=> Acetyl-CoA + Enzyme N6-(dihydrolipoyl)lysine. Acetyl-CoA + Enzyme N6-(dihydrolipoyl)lysine <=> CoA + [Dihydrolipoyllysine-residue acetyltransferase] S-acetyldihydrolipoyllysine (R02569, EC 2.3.1.12). Catalysed by pyruvate dehydrogenase E2 component (dihydrolipoyllysine-residue acetyltransferase): aceF (S70_03755).
* Alternative to steps 1-3: Pyruvate => Acetyl-CoA. Pyruvate + CoA + NAD+ <=> Acetyl-CoA + CO2 + NADH + H+ (R00209, EC 1.2.1.104). Catalysed by pyruvate dehydrogenase E1 component: aceE; dihydrolipoyl dehydrogenase: S70_03750; pyruvate dehydrogenase E2 component (dihydrolipoyllysine-residue acetyltransferase): aceF.
Step 4: Enzyme N6-(dihydrolipoyl)lysine <=> Enzyme N6-(lipoyl)lysine. Reaction R07618 (S70_03750), as in step 6 of module M00009.

## Further reactions
* Oxaloacetate => Phosphoenolpyruvate. ATP + Oxaloacetate <=> ADP + Phosphoenolpyruvate + CO2 (R00341, EC 4.1.1.49). Catalysed by phosphoenolpyruvate carboxykinase (ATP): S70_10030.

## Compounds on the reference map, across all species
Pyruvate; Acetyl-CoA; 2-Oxoglutarate; Oxaloacetate; Succinate; Thiamin diphosphate; Phosphoenolpyruvate; Succinyl-CoA; Fumarate; (S)-Malate; Citrate; Isocitrate; cis-Aconitate; 2-(alpha-Hydroxyethyl)thiamine diphosphate; Oxalosuccinate; 3-Carboxy-1-hydroxypropyl-ThPP; Enzyme N6-(lipoyl)lysine; Enzyme N6-(dihydrolipoyl)lysine; [Dihydrolipoyllysine-residue succinyltransferase] S-succinyldihydrolipoyllysine; [Dihydrolipoyllysine-residue acetyltransferase] S-acetyldihydrolipoyllysine

## Modules complete in this genome
* Citrate cycle, first carbon oxidation, oxaloacetate => 2-oxoglutarate (M00010)
* Citrate cycle, second carbon oxidation, 2-oxoglutarate => oxaloacetate (M00011)
* Gluconeogenesis, oxaloacetate => fructose-6P (M00003)
* Citrate cycle (TCA cycle, Krebs cycle) (M00009)
* Pyruvate oxidation, pyruvate => acetyl-CoA (M00307)
* Methylcitrate cycle (M00982)

## Related pathways
* Glycolysis / Gluconeogenesis; Ascorbate and aldarate metabolism; Fatty acid biosynthesis; Fatty acid degradation; Oxidative phosphorylation; Arginine biosynthesis; Alanine, aspartate and glutamate metabolism; Valine, leucine and isoleucine degradation; Tyrosine metabolism; D-Amino acid metabolism; Glyoxylate and dicarboxylate metabolism
